Protein pupylation in Streptomyces malaysiensis

Class: Protein modification. Proteins placed by automatic annotation (unreviewed entries).

Other members. Genes: pafA (SMF913_12180, A0A2J7Z7B2)
